One subsystem of AGORA2 Peptoniphilus obesi ph1, a genome-scale metabolic model of Peptoniphilus obesi ph1, version 2.01: 3 reactions and 2 genes.
Reactions are grouped by the subsystem they have in other AGORA2 strains.

reaction | equation | compartment | EC | gene rule | PMID
N-acetyl-L,L-diaminopimelate deacetylase | H2O + N6-Acetyl-LL-2,6-diaminoheptanedioate <=> LL-2,6-Diaminoheptanedioate + Acetate | cytoplasm | 3.5.1.47 | HGPB_RS03905 | -
diaminopimelate decarboxylase | meso-2,6-Diaminoheptanedioate + H+ => CO2 + L-lysine | cytoplasm | 4.1.1.20 | HGPB_RS02325 | -
L-2-Amino-6-oxopimelate conversion to 2,3,4,5-Tetrahydrodipicolinate (spontaneous) | L-2-Amino-6-oxopimelate => H2O + H+ + 2,3,4,5-Tetrahydrodipicolinate | cytoplasm | - | - | -

Genes: HGPB_RS03905, HGPB_RS02325

Subsystem: Lysine metabolism